# Solute transport > porins > outer membrane porin (OEP40)

Organism: Quercus lobata
Source: MapMan bin assignment (PLAZA 5.0)

Genes assigned to this bin (3):
- QL12p006747
- LOC115951278 (uncharacterized LOC115951278)
- LOC115971370 (uncharacterized LOC115971370)

Identifier: 24.4.6
Parent bin: Solute transport > porins
